EMBL GEMs Glaciecola pallidula DSM 14239 ACAM 615: Lipopolysaccharide Biosynthesis / Recycling
Organism: Glaciecola pallidula DSM 14239 ACAM 615
46 reactions and 28 genes.
The model file names no subsystems; reactions are grouped by the subsystem or pathway that their identifiers have in BiGG, VMH, KEGG or MetaCyc, so a group may be only a fragment of its pathway.

reaction | equation | compartment | EC | gene rule | PMID
Enterobacterial common antigen transferase (flippase, cytoplasm to periplasm) | Undecaprenyl-diphospho N-acetylglucosamine-N-acetylmannosaminuronate-N-acetamido-4,6-dideoxy-D-galactose [cytosol] -> Undecaprenyl-diphospho N-acetylglucosamine-N-acetylmannosaminuronate-N-acetamido-4,6-dideoxy-D-galactose [periplasm] | several | - | - | -
Enterobacterial common antigen polymerase (periplasm) | 2 Undecaprenyl-diphospho N-acetylglucosamine-N-acetylmannosaminuronate-N-acetamido-4,6-dideoxy-D-galactose -> (enterobacterial common antigen)x2 undecaprenyl-diphosphate + H+ + Undecaprenyl diphosphate | periplasm | - | - | -
Enterobacterial common antigen polymerase (periplasm) | (enterobacterial common antigen)x2 undecaprenyl-diphosphate + Undecaprenyl-diphospho N-acetylglucosamine-N-acetylmannosaminuronate-N-acetamido-4,6-dideoxy-D-galactose -> (enterobacterial common antigen)x3 undecaprenyl-diphosphate + H+ + Undecaprenyl diphosphate | periplasm | - | - | -
Enterobacterial common antigen polymerase (periplasm) | (enterobacterial common antigen)x3 undecaprenyl-diphosphate + Undecaprenyl-diphospho N-acetylglucosamine-N-acetylmannosaminuronate-N-acetamido-4,6-dideoxy-D-galactose -> (enterobacterial common antigen)x4 undecaprenyl-diphosphate + H+ + Undecaprenyl diphosphate | periplasm | - | - | -
Enterobacterial common antigen (x4) O-antigen ligase (periplasm) | Core oligosaccharide lipid A + (enterobacterial common antigen)x4 undecaprenyl-diphosphate -> (enterobacterial common antigen)x4 core oligosaccharide lipid A + H+ + Undecaprenyl diphosphate | periplasm | - | - | -
Enterobacterial common antigen (x4) core oligosaccharide lipid A transport via ABC system (periplasm to extracellular) | ATP [cytosol] + H2O [cytosol] + (enterobacterial common antigen)x4 core oligosaccharide lipid A [periplasm] -> ADP [cytosol] + H+ [cytosol] + Phosphate [cytosol] + (enterobacterial common antigen)x4 core oligosaccharide lipid A [extracellular space] | several | - | WP_006009502.1 and WP_006009504.1 and WP_006009505.1 and WP_006014674.1 and WP_026843812.1 | -
KDO(2)-lipid IV A transport via ABC system (periplasm to extracellular) | ATP [cytosol] + H2O [cytosol] + KDO(2)-lipid IV(A) [periplasm] -> ADP [cytosol] + H+ [cytosol] + Phosphate [cytosol] + KDO(2)-lipid IV(A) [extracellular space] | several | - | WP_006009502.1 and WP_006009504.1 and WP_006009505.1 and WP_006014674.1 and WP_026843812.1 | -
3-deoxy -D-manno-octulosonic -acid 8-phosphate synthase | D-Arabinose 5-phosphate + H2O + Phosphoenolpyruvate -> 3-Deoxy-D-manno-octulosonate 8-phosphate + Phosphate | cytosol | 2.5.1.55 | WP_006010430.1 | -
3-deoxy-manno-octulosonate-8-phosphatase | H2O + 3-Deoxy-D-manno-octulosonate 8-phosphate -> 3-Deoxy-D-manno-2-octulosonate + Phosphate | cytosol | 3.1.3.45 | WP_006009506.1 | -
3-deoxy-manno-octulosonate cytidylyltransferase | CTP + 3-Deoxy-D-manno-2-octulosonate -> CMP-3-deoxy-D-manno-octulosonate + Diphosphate | cytosol | 2.7.7.38 | WP_006010266.1 | -
3-deoxy-D-manno-octulosonic acid transferase | CMP-3-deoxy-D-manno-octulosonate + 2,3,2'3'-Tetrakis(beta-hydroxymyristoyl)-D-glucosaminyl-1,6-beta-D-glucosamine 1,4'-bisphosphate -> CMP + H+ + KDO-lipid IV(A) | cytosol | 2.4.99.12 | WP_006012766.1 | -
3-deoxy-D-manno-octulosonic acid transferase | CMP-3-deoxy-D-manno-octulosonate + KDO-lipid IV(A) -> CMP + H+ + KDO(2)-lipid IV(A) | cytosol | 2.4.99.13 | WP_006012766.1 | -
Endotoxin Synthesis (lauroyl transferase) | Dodecanoyl-ACP (n-C12:0ACP) + KDO(2)-lipid IV(A) -> Acyl carrier protein + KDO(2)-lipid IV(A) with laurate | cytosol | 2.3.1.241 | WP_006013061.1 | -
UDP-N-acetylglucosamine acyltransferase | (R)-3-Hydroxytetradecanoyl-[acyl-carrier protein] + UDP-N-acetyl-D-glucosamine <-> Acyl carrier protein + UDP-3-O-(3-hydroxytetradecanoyl)-N-acetylglucosamine | cytosol | 2.3.1.129 | WP_006012891.1 or (WP_006011481.1 and WP_006012891.1) | -
UDP-3-O-acetylglucosamine deacetylase | H2O + UDP-3-O-(3-hydroxytetradecanoyl)-N-acetylglucosamine -> Acetate + UDP-3-O-(3-hydroxytetradecanoyl)-D-glucosamine | cytosol | 3.5.1.108 | WP_006015632.1 | -
UDP-3-O-(3-hydroxymyristoyl)glucosamine acyltransferase | (R)-3-Hydroxytetradecanoyl-[acyl-carrier protein] + UDP-3-O-(3-hydroxytetradecanoyl)-D-glucosamine -> Acyl carrier protein + H+ + UDP-2,3-bis(3-hydroxytetradecanoyl)glucosamine | cytosol | 2.3.1.191 | WP_006011212.1 | -
Lipid A disaccaride synthase | 2,3-Bis(3-hydroxytetradecanoyl)-beta-D-glucosaminyl 1-phosphate + UDP-2,3-bis(3-hydroxytetradecanoyl)glucosamine -> H+ + Lipid A Disaccharide + UDP | cytosol | 2.4.1.182 | WP_006012892.1 | -
Tetraacyldisaccharide 4'kinase | ATP + Lipid A Disaccharide -> ADP + H+ + 2,3,2'3'-Tetrakis(beta-hydroxymyristoyl)-D-glucosaminyl-1,6-beta-D-glucosamine 1,4'-bisphosphate | cytosol | 2.7.1.130 | WP_006010268.1 | -
UDP-sugar hydrolase | H2O + UDP-2,3-bis(3-hydroxytetradecanoyl)glucosamine -> 2 H+ + 2,3-Bis(3-hydroxytetradecanoyl)-beta-D-glucosaminyl 1-phosphate + UMP | cytosol | 3.6.1.54 | WP_006010969.1 | -
Endotoxin Synthesis (myristoyl transferase) | KDO(2)-lipid IV(A) with laurate + Myristoyl-ACP (n-C14:0ACP) -> Acyl carrier protein + KDO(2)-lipid (A) | cytosol | 2.3.1.243 | - | -
Heptosyltransferase I (LPS core synthesis) | ADP-L-glycero-D-manno-heptose + KDO(2)-lipid (A) -> ADP + H+ + Heptosyl-kdo2-lipidA | cytosol | 2.4 | - | -
Heptosyltransferase II (LPS core synthesis) | ADP-L-glycero-D-manno-heptose + Heptosyl-kdo2-lipidA -> ADP + H+ + Heptosyl-heptosyl-kdo2-lipidA | cytosol | 2 | - | -
LPS heptose kinase I (LPS core synthesis) | ATP + Heptosyl-heptosyl-kdo2-lipidA -> ADP + H+ + Phospho-heptosyl-heptosyl-kdo2-lipidA | cytosol | - | - | -
Heptosyltransferase III (LPS core synthesis) | ADP-L-glycero-D-manno-heptose + Phospho-heptosyl-heptosyl-kdo2-lipidA -> ADP + H+ + Heptosyl-phospho-heptosyl-heptosyl-kdo2-lipidA | cytosol | - | WP_006008028.1 | -
LPS heptose kinase II (LPS core synthesis) | ATP + Heptosyl-phospho-heptosyl-heptosyl-kdo2-lipidA -> ADP + H+ + Phospho-heptosyl-phospho-heptosyl-heptosyl-kdo2-lipidA | cytosol | - | - | -
3-deoxy-D-manno-octulosonic acid transferase III (LPS core biosynthesis) | CMP-3-deoxy-D-manno-octulosonate + Phospho-heptosyl-phospho-heptosyl-heptosyl-kdo2-lipidA -> CMP + H+ + Kdo-phospho-heptosyl-phospho-heptosyl-heptosyl-kdo2-lipidA | cytosol | - | - | -
Rhamnosyltransferase I (LPS core biosynthesis) | DTDP-L-rhamnose + Kdo-phospho-heptosyl-phospho-heptosyl-heptosyl-kdo2-lipidA -> DTDP + H+ + Inner core oligosaccharide lipid A (E coli) | cytosol | - | - | -
Glucosyltransferase I (LPS core synthesis) | Inner core oligosaccharide lipid A (E coli) + UDPglucose -> Glucosyl-inner core oligosaccharide lipid A + H+ + UDP | cytosol | - | - | -
Galactosyltransferase I (LPS core synthesis) | Glucosyl-inner core oligosaccharide lipid A + UDPglucose -> Galactosyl-glucosyl-inner core oligosaccharide lipid A + H+ + UDP | cytosol | - | WP_006011794.1 | -
Glucosyltransferase II (LPS core synthesis) | Galactosyl-glucosyl-inner core oligosaccharide lipid A + UDPglucose -> Glucosyl-galactosyl-glucosyl-inner core oligosaccharide lipid A + H+ + UDP | cytosol | - | - | -
Glucosyltransferase III (LPS core synthesis) | Glucosyl-galactosyl-glucosyl-inner core oligosaccharide lipid A + UDPglucose -> Glucosyl-glucosyl-galactosyl-glucosyl-inner core oligosaccharide lipid A + H+ + UDP | cytosol | - | - | -
Heptosyltransferase IV (LPS core synthesis) | ADP-L-glycero-D-manno-heptose + Glucosyl-glucosyl-galactosyl-glucosyl-inner core oligosaccharide lipid A -> ADP + Core oligosaccharide lipid A + H+ | cytosol | 2.4.1.56 | - | -
Core oligosaccharide lipid A transport via ABC system (periplasm) | ATP [cytosol] + Core oligosaccharide lipid A [cytosol] + H2O [cytosol] -> ADP [cytosol] + H+ [cytosol] + Phosphate [cytosol] + Core oligosaccharide lipid A [periplasm] | several | - | WP_006010269.1 | -
Core oligosaccharide lipid A transport via ABC system (periplasm to extracellular) | ATP [cytosol] + H2O [cytosol] + Core oligosaccharide lipid A [periplasm] -> ADP [cytosol] + H+ [cytosol] + Phosphate [cytosol] + Core oligosaccharide lipid A [extracellular space] | several | - | WP_006009502.1 and WP_006009504.1 and WP_006009505.1 and WP_006014674.1 and WP_026843812.1 | -
Lipid A transport via ABC system (periplasm) | ATP [cytosol] + H2O [cytosol] + KDO(2)-lipid (A) [cytosol] -> ADP [cytosol] + H+ [cytosol] + Phosphate [cytosol] + KDO(2)-lipid (A) [periplasm] | several | - | WP_006010269.1 or WP_026843726.1 | -
Lipid A transport via ABC system (periplasm to extracellular) | ATP [cytosol] + H2O [cytosol] + KDO(2)-lipid (A) [periplasm] -> ADP [cytosol] + H+ [cytosol] + Phosphate [cytosol] + KDO(2)-lipid (A) [extracellular space] | several | - | WP_006009502.1 and WP_006009504.1 and WP_006009505.1 and WP_006014674.1 and WP_026843812.1 | -
Endotoxin Synthesis (palmitoleoyl ACP) | Cis-hexadec-9-enoyl-[acyl-carrier protein] (n-C16:1) + KDO(2)-lipid IV(A) -> Acyl carrier protein + KDO(2)-lipid IV(A) with palmitoleoyl | cytosol | - | WP_006013061.1 | -
Endotoxin Synthesis (myristoyl transferase) | KDO(2)-lipid IV(A) with palmitoleoyl + Myristoyl-ACP (n-C14:0ACP) -> Acyl carrier protein + Cold adapted KDO(2)-lipid (A) | cytosol | - | - | -
Lipid (cold) A transport via ABC system (periplasm) | ATP [cytosol] + H2O [cytosol] + Cold adapted KDO(2)-lipid (A) [cytosol] -> ADP [cytosol] + H+ [cytosol] + Phosphate [cytosol] + Cold adapted KDO(2)-lipid (A) [periplasm] | several | - | WP_006010269.1 | -
Cold lipid A transport via ABC system (periplasm to extracellular) | ATP [cytosol] + H2O [cytosol] + Cold adapted KDO(2)-lipid (A) [periplasm] -> ADP [cytosol] + H+ [cytosol] + Phosphate [cytosol] + Cold adapted KDO(2)-lipid (A) [extracellular space] | several | - | WP_006009502.1 and WP_006009504.1 and WP_006009505.1 and WP_006014674.1 and WP_026843812.1 | -
Sedoheptulose 7-phosphate isomerase | Sedoheptulose 7-phosphate -> D-Glycero-D-manno-heptose 7-phosphate | cytosol | 5.3.1.28 | WP_006010382.1 or WP_006011729.1 | -
D-glycero-D-manno-heptose 7-phosphate kinase | ATP + D-Glycero-D-manno-heptose 7-phosphate -> ADP + D-Glycero-D-manno-heptose 1,7-bisphosphate + H+ | cytosol | - | WP_006013072.1 or WP_006014512.1 | -
D-glycero-D-manno-heptose 1,7-bisphosphate phosphatase | D-Glycero-D-manno-heptose 1,7-bisphosphate + H2O -> D-Glycero-D-manno-heptose 1-phosphate + Phosphate | cytosol | - | WP_006010179.1 or WP_006011472.1 | -
D-glycero-D-manno-hepose 1-phosphate adenyltransferase | ATP + D-Glycero-D-manno-heptose 1-phosphate + H+ -> ADP-D-glycero-D-manno-heptose + Diphosphate | cytosol | 2.7.7.70 | WP_006013072.1 or WP_006014512.1 | -
ADP-D-glycero-D-manno-heptose epimerase | ADP-D-glycero-D-manno-heptose -> ADP-L-glycero-D-manno-heptose | cytosol | 5.1.3.20 | WP_006013373.1 | -
Undecaprenyl phosphate transport (cytoplasm to periplasm) | Undecaprenyl phosphate [periplasm] -> Undecaprenyl phosphate [cytosol] | several | - | - | -